Pathway: Carbon fixation pathways in prokaryotes - Mycolicibacterium farcinogenes
KEGG pathway mfg00720
Organism: Mycolicibacterium farcinogenes (Prokaryotes > Bacteria > Actinomycetota > Mycolicibacterium)
Derived from the reference map by orthology, which does not show that the pathway is active here.
Class: Metabolism > Energy metabolism

Phosphate acetyltransferase-acetate kinase pathway, acetyl-CoA => acetate (module M00579, complete in this genome)
1. Acetyl-CoA <=> Acetyl phosphate. Acetyl-CoA + Orthophosphate <=> CoA + Acetyl phosphate (R00230, EC 2.3.1.8). Catalysed by phosphate acetyltransferase: pta (K6L26_27980).
2. Acetyl phosphate <=> Acetate. ATP + Acetate <=> ADP + Acetyl phosphate (R00315, EC 2.7.2.1). Catalysed by acetate kinase: K6L26_27975.

Reductive citrate cycle (Arnon-Buchanan cycle) (module M00173, partly present)
1. Acetyl-CoA => Pyruvate. 2 Reduced ferredoxin + Acetyl-CoA + CO2 + 2 H+ <=> 2 Oxidized ferredoxin + Pyruvate + CoA (R01196, EC 1.2.7.11). Catalysed by 2-oxoglutarate/2-oxoacid ferredoxin oxidoreductase subunit alpha: K6L26_12030; 2-oxoglutarate/2-oxoacid ferredoxin oxidoreductase subunit beta: K6L26_12035.
2. Pyruvate => Phosphoenolpyruvate. Reaction R00199 or R00206. No gene is listed for this step.
3. Phosphoenolpyruvate => Oxaloacetate. Orthophosphate + Oxaloacetate <=> H2O + Phosphoenolpyruvate + CO2 (R00345, EC 4.1.1.31). Catalysed by phosphoenolpyruvate carboxylase: ppc (K6L26_17975).
- Alternative to steps 2-3: Pyruvate => Oxaloacetate. ATP + Pyruvate + HCO3- <=> ADP + Orthophosphate + Oxaloacetate (R00344, EC 6.4.1.1). Catalysed by pyruvate carboxylase: K6L26_20735, K6L26_29370.
4. Oxaloacetate => (S)-Malate. (S)-Malate + NAD+ <=> Oxaloacetate + NADH + H+ (R00342, EC 1.1.1.37). Catalysed by malate dehydrogenase: K6L26_23415.
5. (S)-Malate <=> Fumarate. (S)-Malate <=> Fumarate + H2O (R01082, EC 4.2.1.2). Catalysed by fumarate hydratase, class I: K6L26_18600; fumarate hydratase, class II: K6L26_08980.
6. Fumarate <=> Succinate. Quinone + Succinate <=> Hydroquinone + Fumarate (R02164, EC 1.3.5.1). Catalysed by succinate dehydrogenase flavoprotein subunit: sdhA (K6L26_24120), K6L26_29755; succinate dehydrogenase iron-sulfur subunit: K6L26_24125, K6L26_29760; succinate dehydrogenase cytochrome b subunit: sdhC (K6L26_24110); succinate dehydrogenase membrane anchor subunit: K6L26_24115.
7. Succinate => Succinyl-CoA. ATP + Succinate + CoA <=> ADP + Orthophosphate + Succinyl-CoA (R00405, EC 6.2.1.5). Catalysed by succinyl-CoA synthetase alpha subunit: sucD (K6L26_07665); succinyl-CoA synthetase beta subunit: sucC (K6L26_07660).
8. Succinyl-CoA => 2-Oxoglutarate. 2 Reduced ferredoxin + Succinyl-CoA + CO2 + 2 H+ <=> 2 Oxidized ferredoxin + 2-Oxoglutarate + CoA (R01197, EC 1.2.7.11, 1.2.7.3). Catalysed by 2-oxoglutarate/2-oxoacid ferredoxin oxidoreductase subunit alpha: K6L26_12030; 2-oxoglutarate/2-oxoacid ferredoxin oxidoreductase subunit beta: K6L26_12035.
9. 2-Oxoglutarate => Isocitrate. Isocitrate + NADP+ <=> 2-Oxoglutarate + CO2 + NADPH + H+ (R00267, EC 1.1.1.42). Catalysed by isocitrate dehydrogenase: K6L26_24250.
10. Isocitrate => cis-Aconitate. Isocitrate <=> cis-Aconitate + H2O (R01900, EC 4.2.1.3). Catalysed by aconitate hydratase A / 2-methylisocitrate dehydratase: K6L26_17760.
11. cis-Aconitate => Citrate. Citrate <=> cis-Aconitate + H2O (R01325, EC 4.2.1.3). Catalysed by aconitate hydratase A / 2-methylisocitrate dehydratase: K6L26_17760.
12. Citrate => (3S)-Citryl-CoA. Reaction R01322. No gene is listed for this step.
13. (3S)-Citryl-CoA => Oxaloacetate + Acetyl-CoA. Reaction R00354. No gene is listed for this step.

Further reactions
- Acetyl-CoA => Malonyl-CoA. ATP + Acetyl-CoA + HCO3- <=> ADP + Orthophosphate + Malonyl-CoA (R00742, EC 6.4.1.2). Catalysed by acetyl-CoA carboxylase biotin carboxyl carrier protein: K6L26_22840.
- (S)-Methylmalonyl-CoA => (R)-Methylmalonyl-CoA. (R)-Methylmalonyl-CoA <=> (S)-Methylmalonyl-CoA (R02765, EC 5.1.99.1). Catalysed by methylmalonyl-CoA/ethylmalonyl-CoA epimerase: mce (K6L26_10520).
- (R)-Methylmalonyl-CoA <=> Succinyl-CoA (R00833, EC 5.4.99.2). Catalysed by methylmalonyl-CoA mutase: scpA (K6L26_17685), mutA (K6L26_17690); methylmalonyl-CoA mutase, N-terminal domain: K6L26_10780; methylmalonyl-CoA mutase, C-terminal domain: K6L26_10785.
- 2-Methylfumaryl-CoA <=> 3-Methylfumaryl-CoA (R09283, EC 5.4.1.3). Catalysed by 2-methylfumaryl-CoA isomerase: K6L26_20530.
- Acetoacetyl-CoA => Acetyl-CoA. 2 Acetyl-CoA <=> CoA + Acetoacetyl-CoA (R00238, EC 2.3.1.9). Catalysed by acetyl-CoA C-acetyltransferase: K6L26_05805, K6L26_06675, K6L26_07695, K6L26_08800, K6L26_10525, K6L26_10835, K6L26_13765, K6L26_15500, K6L26_21675, K6L26_21750, K6L26_22915, K6L26_29900.
- 10-Formyltetrahydrofolate => 5,10-Methenyltetrahydrofolate. 5,10-Methenyltetrahydrofolate + H2O <=> 10-Formyltetrahydrofolate + H+ (R01655, EC 3.5.4.9). Catalysed by methylenetetrahydrofolate dehydrogenase (NADP+) / methenyltetrahydrofolate cyclohydrolase: K6L26_24285, K6L26_30915.
- 5,10-Methenyltetrahydrofolate => 5,10-Methylenetetrahydrofolate. 5,10-Methylenetetrahydrofolate + NADP+ <=> 5,10-Methenyltetrahydrofolate + NADPH (R01220, EC 1.5.1.5). Catalysed by methylenetetrahydrofolate dehydrogenase (NADP+) / methenyltetrahydrofolate cyclohydrolase: K6L26_24285, K6L26_30915.
- Acetate => Acetyl-CoA. ATP + Acetate + CoA <=> AMP + Diphosphate + Acetyl-CoA (R00235, EC 6.2.1.1). Catalysed by acetyl-CoA synthetase: acs (K6L26_04540), K6L26_07015.

Modules complete in this genome
- Phosphate acetyltransferase-acetate kinase pathway, acetyl-CoA => acetate (M00579)
